# Pyruvate metabolism - Candidatus Pelagibacter sp. IMCC9063
KEGG pathway pel00620
Organism: Candidatus Pelagibacter sp. IMCC9063 (Prokaryotes > Bacteria > Alphaproteobacteria > Pelagibacter)
Genes are placed on KEGG's reference pathway by orthology. The organism may not use every step.
Class: Metabolism > Carbohydrate metabolism

## Pyruvate oxidation, pyruvate => acetyl-CoA (module M00307, complete in this genome)
Step 1: Pyruvate + Thiamin diphosphate => 2-(alpha-Hydroxyethyl)thiamine diphosphate. Pyruvate + Thiamin diphosphate <=> 2-(alpha-Hydroxyethyl)thiamine diphosphate + CO2 (R00014, EC 1.2.4.1). Catalysed by pyruvate dehydrogenase E1 component: SAR11G3_00254, SAR11G3_00622.
Step 2: 2-(alpha-Hydroxyethyl)thiamine diphosphate + Enzyme N6-(lipoyl)lysine <=> [Dihydrolipoyllysine-residue acetyltransferase] S-acetyldihydrolipoyllysine + Thiamin diphosphate (R03270, EC 1.2.4.1). Catalysed by pyruvate dehydrogenase E1 component: SAR11G3_00254, SAR11G3_00622.
Step 3: [Dihydrolipoyllysine-residue acetyltransferase] S-acetyldihydrolipoyllysine <=> Acetyl-CoA + Enzyme N6-(dihydrolipoyl)lysine. Acetyl-CoA + Enzyme N6-(dihydrolipoyl)lysine <=> CoA + [Dihydrolipoyllysine-residue acetyltransferase] S-acetyldihydrolipoyllysine (R02569, EC 2.3.1.12). Catalysed by pyruvate dehydrogenase E2 component (dihydrolipoyllysine-residue acetyltransferase): SAR11G3_00621.
Alternative to steps 1-3: Pyruvate => Acetyl-CoA. Pyruvate + CoA + NAD+ <=> Acetyl-CoA + CO2 + NADH + H+ (R00209, EC 1.2.1.104). Catalysed by pyruvate dehydrogenase E1 component: SAR11G3_00254, SAR11G3_00622; dihydrolipoyl dehydrogenase: SAR11G3_00482; pyruvate dehydrogenase E2 component (dihydrolipoyllysine-residue acetyltransferase): SAR11G3_00621.
Step 4: Enzyme N6-(dihydrolipoyl)lysine <=> Enzyme N6-(lipoyl)lysine. Enzyme N6-(dihydrolipoyl)lysine + NAD+ <=> Enzyme N6-(lipoyl)lysine + NADH + H+ (R07618, EC 1.8.1.4). Catalysed by dihydrolipoyl dehydrogenase: SAR11G3_00482.

## CAM (Crassulacean acid metabolism), light (module M00169, complete in this genome)
Step 1: (S)-Malate <=> Pyruvate + CO2. (S)-Malate + NADP+ <=> Pyruvate + CO2 + NADPH + H+ (R00216, EC 1.1.1.40). Catalysed by malate dehydrogenase (oxaloacetate-decarboxylating)(NADP+): SAR11G3_00360.
Step 2: Pyruvate <=> Phosphoenolpyruvate. ATP + Pyruvate + Orthophosphate <=> AMP + Phosphoenolpyruvate + Diphosphate (R00206, EC 2.7.9.1). Catalysed by pyruvate, orthophosphate dikinase: SAR11G3_00995.

## Further reactions
Oxaloacetate <=> (S)-Malate. (S)-Malate + NAD+ <=> Oxaloacetate + NADH + H+ (R00342, EC 1.1.1.37). Catalysed by malate dehydrogenase: SAR11G3_00477.
Acetyl phosphate => Acetate. Acetyl phosphate + H2O <=> Acetate + Orthophosphate (R00317, EC 3.6.1.7). Catalysed by acylphosphatase: SAR11G3_00526.
Acetate <=> Acetyl adenylate. ATP + Acetate <=> Diphosphate + Acetyl adenylate (R00316, EC 6.2.1.1). Catalysed by acetyl-CoA synthetase: SAR11G3_00377.
Acetyl adenylate <=> Acetyl-CoA. Acetyl adenylate + CoA <=> AMP + Acetyl-CoA (R00236, EC 6.2.1.1). Catalysed by acetyl-CoA synthetase: SAR11G3_00377.
Acetyl-CoA => Acetoacetyl-CoA. 2 Acetyl-CoA <=> CoA + Acetoacetyl-CoA (R00238, EC 2.3.1.9). Catalysed by acetyl-CoA C-acetyltransferase: SAR11G3_00889.
Acetyl-CoA => (S)-Malate. (S)-Malate + CoA <=> Acetyl-CoA + H2O + Glyoxylate (R00472, EC 2.3.3.9). Catalysed by malate synthase: SAR11G3_00152.
Acetyl-CoA => Malonyl-CoA. ATP + Acetyl-CoA + HCO3- <=> ADP + Orthophosphate + Malonyl-CoA (R00742, EC 6.4.1.2). Catalysed by acetyl-CoA carboxylase, biotin carboxylase subunit: SAR11G3_00954; acetyl-CoA carboxylase carboxyl transferase subunit alpha: SAR11G3_00151; acetyl-CoA carboxylase carboxyl transferase subunit beta: SAR11G3_00585; acetyl-CoA carboxylase biotin carboxyl carrier protein: SAR11G3_00955.
Acetyl-CoA => alpha-Isopropylmalate. alpha-Isopropylmalate + CoA <=> Acetyl-CoA + 3-Methyl-2-oxobutanoic acid + H2O (R01213, EC 2.3.3.13). Catalysed by 2-isopropylmalate synthase: SAR11G3_01266, SAR11G3_01447.
(S)-Malate <=> Fumarate. (S)-Malate <=> Fumarate + H2O (R01082, EC 4.2.1.2). Catalysed by fumarate hydratase, class II: SAR11G3_00775.
(S)-Lactate => Pyruvate. (S)-Lactate + 2 Ferricytochrome c <=> Pyruvate + 2 Ferrocytochrome c + 2 H+ (R00196, EC 1.1.2.3). Catalysed by L-lactate dehydrogenase (cytochrome): SAR11G3_00448.
Acetaldehyde <=> Acetate. Acetaldehyde + NADP+ + H2O <=> Acetate + NADPH + H+ (R00711, EC 1.2.1.-). Catalysed by aldehyde dehydrogenase: SAR11G3_00851.
(R)-S-Lactoylglutathione => (R)-Lactate. (R)-S-Lactoylglutathione + H2O <=> Glutathione + (R)-Lactate (R01736, EC 3.1.2.6). Catalysed by hydroxyacylglutathione hydrolase: SAR11G3_00501.
(R)-S-Lactoylglutathione <=> Methylglyoxal. (R)-S-Lactoylglutathione <=> Glutathione + Methylglyoxal (R02530, EC 4.4.1.5). Catalysed by lactoylglutathione lyase: SAR11G3_01382, SAR11G3_01384.

## Compounds on the reference map, across all species
Pyruvate; Acetyl-CoA; Acetate; Oxaloacetate; Succinate; Formate; Thiamin diphosphate; Phosphoenolpyruvate; Malonyl-CoA; Acetaldehyde; Fumarate; (S)-Malate; (S)-Lactate; Acetyl phosphate; (R)-Lactate; Acetoacetyl-CoA; (S)-Lactaldehyde; Ethanol; Methylglyoxal; (R)-Lactaldehyde; (R)-2-Hydroxybutane-1,2,4-tricarboxylate; (R)-2-Ethylmalate; alpha-Isopropylmalate; Acetylenedicarboxylate; (R)-S-Lactoylglutathione; 2-Hydroxyethylenedicarboxylate; 2-(alpha-Hydroxyethyl)thiamine diphosphate; Acetyl adenylate; 2-Propylmalate; Enzyme N6-(lipoyl)lysine; Enzyme N6-(dihydrolipoyl)lysine; [Dihydrolipoyllysine-residue acetyltransferase] S-acetyldihydrolipoyllysine

## Modules complete in this genome
Pyruvate oxidation, pyruvate => acetyl-CoA (M00307)
CAM (Crassulacean acid metabolism), light (M00169)

## Related pathways
Glycolysis / Gluconeogenesis; Citrate cycle (TCA cycle); Fatty acid biosynthesis; Alanine, aspartate and glutamate metabolism; Glycine, serine and threonine metabolism; Valine, leucine and isoleucine biosynthesis; Lysine biosynthesis; Glyoxylate and dicarboxylate metabolism; Propanoate metabolism; Butanoate metabolism; Nicotinate and nicotinamide metabolism
